# Mismatch repair - Helicobacter enhydrae
KEGG pathway het03430
Organism: Helicobacter enhydrae (Prokaryotes > Bacteria > Campylobacterota > Helicobacter)
Projected from a reference pathway through KEGG orthologs, so not all of it need apply to this organism.
Class: Genetic Information Processing > Replication and repair

DNA mismatch repair (MMR) is a highly conserved biological pathway that plays a key role in maintaining genomic stability. MMR corrects DNA mismatches generated during DNA replication, thereby preventing mutations from becoming permanent in dividing cells. MMR also suppresses homologous recombination and was recently shown to play a role in DNA damage signaling. Defects in MMR are associated with genome-wide instability, predisposition to certain types of cancer including HNPCC, resistance to certain chemotherapeutic agents, and abnormalities in meiosis and sterility in mammalian systems. The Escherichia coli MMR pathway has been extensively studied and is well characterized. In E. coli, the mismatch-activated MutS-MutL-ATP complex licenses MutH to incise the nearest unmethylated GATC sequence. UvrD and an exonuclease generate a gap. This gap is filled by pol III and DNA ligase. The GATC sites are then methylated by Dam. Several human MMR proteins have been identified based on their homology to E. coli MMR proteins. These include human homologs of MutS and MutL. Although E. coli MutS and MutL proteins are homodimers, human MutS and MutL homologs are heterodimers. The role of hemimethylated dGATC sites as a signal for strand discrimination is not conserved from E. coli to human. Human MMR is presumed to be nick-directed in vivo, and is thought to discriminate daughter and template strands using a strand-specific nick.

## Genes
BBW65_06610: endonuclease MutS2 [K07456]
BBW65_00250: ATP-dependent DNA helicase [K03657; EC 5.6.2.4]
BBW65_06685: hypothetical protein [K03657; EC 5.6.2.4]
BBW65_07250: exodeoxyribonuclease VII large subunit [K03601; EC 3.1.11.6]
BBW65_05165: exodeoxyribonuclease VII small subunit [K03602; EC 3.1.11.6]
BBW65_03040: single-stranded-DNA-specific exonuclease RecJ [K07462; EC 3.1.-.-]
BBW65_05055: single-stranded DNA-binding protein [K03111]
BBW65_05965: DNA polymerase III subunit alpha [K02337; EC 2.7.7.7]
BBW65_04895: DNA polymerase III subunit beta [K02338; EC 2.7.7.7]
BBW65_03090: hypothetical protein [K02343; EC 2.7.7.7]
BBW65_05065: hypothetical protein [K02340; EC 2.7.7.7]
BBW65_06845: hypothetical protein [K02341; EC 2.7.7.7]
BBW65_07420: DNA ligase (NAD(+)) LigA [K01972; EC 6.5.1.2]
